MapMan bin: Photosynthesis > photophosphorylation > photosystem II > LHC-II complex > component LHCb6
Species: Amborella trichopoda
Database: MapMan bin assignment (PLAZA 5.0)
Identifier: 1.1.1.1.4
Parent bin: Photosynthesis > photophosphorylation > photosystem II > LHC-II complex

Genes assigned to this bin (1):
- ATR0680G016
